Pathway: Glycerophospholipid metabolism - Halomonas aestuarii
KEGG pathway hsi00564
Organism: Halomonas aestuarii (Prokaryotes > Bacteria > other Gammaproteobacteria > Halomonas)
Projected from a reference pathway through KEGG orthologs, so not all of it need apply to this organism.
Class: Metabolism > Lipid metabolism

Phosphatidylcholine (PC) biosynthesis, PE => PC (module M00091, complete in this genome):
1. Phosphatidylethanolamine => Phosphatidyl-N-methylethanolamine. S-Adenosyl-L-methionine + Phosphatidylethanolamine <=> S-Adenosyl-L-homocysteine + Phosphatidyl-N-methylethanolamine (R02056, EC 2.1.1.17). Catalysed by phosphatidylethanolamine/phosphatidyl-N-methylethanolamine N-methyltransferase: BOX17_05235.
2. Phosphatidyl-N-methylethanolamine => Phosphatidyl-N-dimethylethanolamine. S-Adenosyl-L-methionine + Phosphatidyl-N-methylethanolamine <=> S-Adenosyl-L-homocysteine + Phosphatidyl-N-dimethylethanolamine (R03424, EC 2.1.1.71). Catalysed by phosphatidylethanolamine/phosphatidyl-N-methylethanolamine N-methyltransferase: BOX17_05235.
3. Phosphatidyl-N-dimethylethanolamine => Phosphatidylcholine. S-Adenosyl-L-methionine + Phosphatidyl-N-dimethylethanolamine <=> S-Adenosyl-L-homocysteine + Phosphatidylcholine (R01320, EC 2.1.1.71). Catalysed by phosphatidylethanolamine/phosphatidyl-N-methylethanolamine N-methyltransferase: BOX17_05235.

Phosphatidylethanolamine (PE) biosynthesis, PA => PS => PE (module M00093, complete in this genome):
1. Phosphatidate => CDP-diacylglycerol. CTP + Phosphatidate <=> Diphosphate + CDP-diacylglycerol (R01799, EC 2.7.7.41). Catalysed by phosphatidate cytidylyltransferase: BOX17_09965.
2. CDP-diacylglycerol => Phosphatidylserine. CDP-diacylglycerol + L-Serine <=> CMP + Phosphatidylserine (R01800, EC 2.7.8.8). Catalysed by CDP-diacylglycerol---serine O-phosphatidyltransferase: BOX17_09475.
3. Phosphatidylserine => Phosphatidylethanolamine. Phosphatidylserine <=> Phosphatidylethanolamine + CO2 (R02055, EC 4.1.1.65). Catalysed by phosphatidylserine decarboxylase: BOX17_03220.

Further reactions:
- 1,2-Diacyl-sn-glycerol => Phosphatidate. ATP + 1,2-Diacyl-sn-glycerol <=> ADP + Phosphatidate (R02240, EC 2.7.1.107). Catalysed by diacylglycerol kinase (ATP): BOX17_06015.
- Phosphatidylcholine => 1-Acyl-sn-glycero-3-phosphocholine. Phosphatidylcholine + H2O <=> 1-Acyl-sn-glycero-3-phosphocholine + Fatty acid (R01315, EC 3.1.1.4). Catalysed by phospholipase A1/A2: BOX17_13220.
- Phosphatidylcholine => 2-Acyl-sn-glycero-3-phosphocholine. Phosphatidylcholine + H2O <=> 2-Acyl-sn-glycero-3-phosphocholine + Fatty acid (R01316, EC 3.1.1.32). Catalysed by phospholipase A1/A2: BOX17_13220.
- sn-Glycero-3-phosphocholine => sn-Glycerol 3-phosphate + Choline. sn-Glycero-3-phosphocholine + H2O <=> Choline + sn-Glycerol 3-phosphate (R01030, EC 3.1.4.46). Catalysed by glycerophosphoryl diester phosphodiesterase: BOX17_00125, BOX17_02315.
- sn-Glycerol 3-phosphate <=> Glycerone phosphate. sn-Glycerol 3-phosphate + NAD+ <=> Glycerone phosphate + NADH + H+ (R00842, EC 1.1.1.94). Catalysed by glycerol-3-phosphate dehydrogenase (NAD(P)+): BOX17_02995.
- 1-Acyl-sn-glycerol 3-phosphate => Phosphatidate. Phosphatidate + CoA <=> 1-Acyl-sn-glycerol 3-phosphate + Acyl-CoA (R02241, EC 2.3.1.51). Catalysed by 1-acyl-sn-glycerol-3-phosphate acyltransferase: BOX17_09650, BOX17_09140.
- sn-Glycerol 3-phosphate <=> Glycerone phosphate. sn-Glycerol 3-phosphate + NADP+ <=> Glycerone phosphate + NADPH + H+ (R00844, EC 1.1.1.94). Catalysed by glycerol-3-phosphate dehydrogenase (NAD(P)+): BOX17_02995.
- sn-Glycerol 3-phosphate <=> Glycerone phosphate. sn-Glycerol 3-phosphate + FAD <=> Glycerone phosphate + FADH2 (R00848, EC 1.1.5.3). Catalysed by glycerol-3-phosphate dehydrogenase: BOX17_14400, BOX17_14505.
- sn-Glycerol 3-phosphate => 1-Acyl-sn-glycerol 3-phosphate. sn-Glycerol 3-phosphate + Acyl-CoA <=> 1-Acyl-sn-glycerol 3-phosphate + CoA (R00851, EC 2.3.1.15). Catalysed by glycerol-3-phosphate O-acyltransferase: BOX17_11050.
- sn-Glycerol 3-phosphate => CDP-glycerol. CTP + sn-Glycerol 3-phosphate <=> Diphosphate + CDP-glycerol (R00856, EC 2.7.7.39). Catalysed by glycerol-3-phosphate cytidylyltransferase: BOX17_14880.
- sn-Glycerol 3-phosphate => 1-Acyl-sn-glycerol 3-phosphate. Acyl phosphate + sn-Glycerol 3-phosphate <=> 1-Acyl-sn-glycerol 3-phosphate + Orthophosphate (R12241, EC 2.3.1.275). Catalysed by acyl phosphate:glycerol-3-phosphate acyltransferase: BOX17_11455.
- Phosphatidylserine => 2-Acyl-sn-glycero-3-phosphoserine. Phosphatidylserine + H2O <=> 2-Acyl-sn-glycero-3-phosphoserine + Fatty acid (R04034, EC 3.1.1.32). Catalysed by phospholipase A1/A2: BOX17_13220.
- Phosphatidylethanolamine => 1-Acyl-sn-glycero-3-phosphoethanolamine. Phosphatidylethanolamine + H2O <=> 1-Acyl-sn-glycero-3-phosphoethanolamine + Fatty acid (R02053, EC 3.1.1.4). Catalysed by phospholipase A1/A2: BOX17_13220.
- sn-Glycero-3-phosphoethanolamine => Ethanolamine + sn-Glycerol 3-phosphate. sn-Glycero-3-phosphoethanolamine + H2O <=> Ethanolamine + sn-Glycerol 3-phosphate (R01470, EC 3.1.4.46). Catalysed by glycerophosphoryl diester phosphodiesterase: BOX17_00125, BOX17_02315.
- Phosphatidylethanolamine => 2-Acyl-sn-glycero-3-phosphoethanolamine. Phosphatidylethanolamine + H2O <=> 2-Acyl-sn-glycero-3-phosphoethanolamine + Fatty acid (R02054, EC 3.1.1.32). Catalysed by phospholipase A1/A2: BOX17_13220.
- CDP-diacylglycerol => Phosphatidylglycerophosphate. CDP-diacylglycerol + sn-Glycerol 3-phosphate <=> CMP + Phosphatidylglycerophosphate (R01801, EC 2.7.8.5). Catalysed by CDP-diacylglycerol---glycerol-3-phosphate 3-phosphatidyltransferase: BOX17_00485.
- Phosphatidylglycerophosphate => Phosphatidylglycerol. Phosphatidylglycerophosphate + H2O <=> Phosphatidylglycerol + Orthophosphate (R02029, EC 3.1.3.27). Catalysed by phosphatidylglycerophosphatase A: BOX17_03550, BOX17_11755.
- Phosphatidylglycerol => Cardiolipin. 2 Phosphatidylglycerol <=> Cardiolipin + Glycerol (R07390, EC 2.7.8.-). Catalysed by cardiolipin synthase A/B: BOX17_15730, BOX17_11055.
- Phosphatidylglycerol => Cardiolipin. Phosphatidylglycerol + Phosphatidylethanolamine <=> Cardiolipin + Ethanolamine (R11062, EC 2.7.8.-). Catalysed by cardiolipin synthase C: BOX17_09225, BOX17_12450.

Modules complete in this genome:
- Phosphatidylcholine (PC) biosynthesis, PE => PC (M00091)
- Phosphatidylethanolamine (PE) biosynthesis, PA => PS => PE (M00093)
